L-leucine biosynthesis in Ruegeria denitrificans

Class: Amino-acid biosynthesis. Proteins placed by automatic annotation (unreviewed entries).

Sub-pathway: L-leucine from 3-methyl-2-oxobutanoate
Step 1 of 4: 2-isopropylmalate synthase (EC 2.3.3.13). Genes: leuA_2 (RUE5091_02248, A0A0P1IAC8)
  3-methyl-2-oxobutanoate + acetyl-CoA + H2O = (2S)-2-isopropylmalate + CoA + H(+) [RHEA:21524]
Step 2 of 4: 3-isopropylmalate dehydratase (EC 4.2.1.33). Genes: leuC (RUE5091_02402, A0A0P1IB47), leuD (RUE5091_02400, A0A0P1IBB9)
  (2R,3S)-3-isopropylmalate = (2S)-2-isopropylmalate [RHEA:32287]
Step 3 of 4: 3-isopropylmalate dehydrogenase (EC 1.1.1.85). Genes: leuB (RUE5091_02395, A0A0P1IB59)
  (2R,3S)-3-isopropylmalate + NAD(+) = 4-methyl-2-oxopentanoate + CO2 + NADH [RHEA:32271]
Step 4 of 4: branched-chain-amino-acid transaminase (EC 2.6.1.42). Genes: ilvE_2 (RUE5091_03083, A0A0N7MA83)
  L-leucine + 2-oxoglutarate = 4-methyl-2-oxopentanoate + L-glutamate [RHEA:18321]
  L-isoleucine + 2-oxoglutarate = (S)-3-methyl-2-oxopentanoate + L-glutamate [RHEA:24801]
  L-valine + 2-oxoglutarate = 3-methyl-2-oxobutanoate + L-glutamate [RHEA:24813]
